Homologous recombination - Roseimaritima ulvae
KEGG pathway rul03440
Organism: Roseimaritima ulvae (Prokaryotes > Bacteria > Planctomycetota > Roseimaritima)
Projected from a reference pathway through KEGG orthologs, so not all of it need apply to this organism.
Class: Genetic Information Processing > Replication and repair

[Genes]
  recJ (UC8_57970): Single-stranded-DNA-specific exonuclease RecJ [K07462; EC 3.1.-.-]
  ssb (UC8_18950): Single-stranded DNA-binding protein [K03111]
  recO (UC8_23500): DNA repair protein RecO [K03584]
  recR (UC8_31690): Recombination protein RecR [K06187]
  recA (UC8_21450): Protein RecA [K03553]
  polA (UC8_34480): DNA polymerase I [K02335; EC 2.7.7.7]
  ruvA (UC8_48810): Holliday junction ATP-dependent DNA helicase RuvA [K03550]
  ruvB_1 (UC8_45910): Holliday junction ATP-dependent DNA helicase RuvB [K03551; EC 5.6.2.4]
  ruvC (UC8_48800): Crossover junction endodeoxyribonuclease RuvC [K01159; EC 3.1.21.10]
  recG (UC8_04720): ATP-dependent DNA helicase RecG [K03655; EC 5.6.2.4]
  dnaE (UC8_48860): DNA polymerase III subunit alpha [K02337; EC 2.7.7.7]
  dnaN (UC8_00030): DNA polymerase III subunit beta [K02338; EC 2.7.7.7]
  dnaX_1 (UC8_31710): DNA polymerase III subunit tau [K02343; EC 2.7.7.7]
  UC8_53220: DNA polymerase III subunit delta [K02340; EC 2.7.7.7]
  dnaX_2 (UC8_36860): DNA polymerase III subunit tau [K02341; EC 2.7.7.7]
  polC (UC8_00130): DNA polymerase III PolC-type [K02342; EC 2.7.7.7]
  priA (UC8_50600): Primosomal protein N' [K04066; EC 5.6.2.4]
